MapMan bin: RNA biosynthesis > transcriptional regulation > transcription factor (BSD)
Species: Musa acuminata
Database: MapMan bin assignment (PLAZA 5.0)
Identifier: 15.5.33
Parent bin: RNA biosynthesis > transcriptional regulation

Genes assigned to this bin (14):
Ma01_g07760, Ma02_g18970, Ma03_g19300, Ma03_g20650, Ma03_g26040, Ma03_g31890, Ma05_g25910, Ma06_g02340, Ma06_g04690, Ma06_g05110, Ma08_g05860, Ma08_g07420, Ma08_g26560, Ma10_g12650
